Organism: Oryza longistaminata
Source: PlantRegMap
Method: promoter motif matches that lie in conserved elements or pass the FunTFBS conservation filter

Targets with a functional binding site (FunTFBS) (2):
KN538706.1_FG004, KN539047.1_FG004

Targets with a motif in a conserved element (21):
KN538708.1_FG035, KN538713.1_FG013, KN538713.1_FG020, KN538715.1_FG060, KN538742.1_FG015, KN538791.1_FG051, KN538803.1_FG011, KN538815.1_FG003, KN538815.1_FG009, KN538919.1_FG008, KN539018.1_FG014, KN539204.1_FG001, KN539241.1_FG010, KN539293.1_FG002, KN539387.1_FG009, KN539421.1_FG004, KN540011.1_FG001, KN540506.1_FG003, KN540571.1_FG002, KN542033.1_FG001, KN542900.1_FG001

Regulon: KN539014.1_FG010 targets
